# Ribosome biogenesis in eukaryotes - Propionibacterium freudenreichii subsp. shermanii CIRM-BIA1
KEGG pathway pfr03008
Organism: Propionibacterium freudenreichii subsp. shermanii CIRM-BIA1 (Prokaryotes > Bacteria > Actinomycetota > Propionibacterium)
The steps and any description are KEGG's general ones. This genome's genes are matched to them by orthology.
Class: Genetic Information Processing > Translation

Ribosomes are the cellular factories responsible for making proteins. In eukaryotes, ribosome biogenesis involves the production and correct assembly of four rRNAs and about 80 ribosomal proteins. It requires hundreds of factors not present in the mature particle. In the absence of these proteins, ribosome biogenesis is stalled and cell growth is terminated even under optimal growth conditions. The primary pre-rRNA transcript is assembled into the 90S pre-ribosome, which contains both 40S and 60S assembly factors. Within this complex, the pre-rRNA is cleaved. pre-60S ribosomes are subjected to several sequential processing steps in the nucleoplasm involving numerous assembly intermediates before it is exported to the cytoplasm and matured into the 60S ribosomal subunit. The pre-40S ribosome is matured to the small ribosomal subunit in the cytoplasm by cleavage.

## Genes
rnc (PFREUD_14460): Ribonuclease III [K03685; EC 3.1.26.3]
orn (PFREUD_07890): Oligoribonuclease [K13288; EC 3.1.-.-]
